Tryptophan metabolism in Flavobacterium frigidarium
Subsystem of Flavobacterium_frigidarium_A3_bc50__testmultiplegenomes.RAST.fbamodel (TheMEMOLab/SalmonMicrobialGenomeAtlas_SMGA), a genome-scale metabolic model of Flavobacterium frigidarium. It holds 7 reactions and 5 genes.
The model file names no subsystems; reactions are grouped by the subsystem or pathway that their identifiers have in BiGG, VMH, KEGG or MetaCyc, so a group may be only a fragment of its pathway.

1. L-Kynurenine,NADPH:oxygen oxidoreductase (3-hydroxylating), EC 1.14.13.9
   NADPH + O2 + H+ + L-Kynurenine → H2O + NADP + 3-Hydroxy-L-kynurenine  (cytosol_0)
   Genes: Flavobacterium_frigidarium_A3_bc50__testmultiplegenomes.RAST.CDS.648

2. 3-Hydroxy-L-kynurenine hydrolase, EC 3.7.1.3
   H2O + 3-Hydroxy-L-kynurenine → L-Alanine + H+ + 3-Hydroxyanthranilate  (cytosol_0)
   Genes: Flavobacterium_frigidarium_A3_bc50__testmultiplegenomes.RAST.CDS.643

3. L-Kynurenine hydrolase, EC 3.7.1.3
   H2O + L-Kynurenine ⇌ L-Alanine + H+ + Anthranilate  (cytosol_0)
   Genes: Flavobacterium_frigidarium_A3_bc50__testmultiplegenomes.RAST.CDS.643

4. 3-Hydroxyanthranilate:oxygen 3,4-oxidoreductase (decyclizing), EC 1.13.11.6
   O2 + 3-Hydroxyanthranilate → H+ + 2-Amino-3-carboxymuconate semialdehyde  (cytosol_0)
   Genes: Flavobacterium_frigidarium_A3_bc50__testmultiplegenomes.RAST.CDS.60

5. rxn02989
   2-Amino-3-carboxymuconate semialdehyde → H2O + Quinolinate  (cytosol_0)
   Genes: unknown gene

6. Indole-3-acetamide amidohydrolase, EC 3.5.1.4
   H2O + Indole-3-acetamide → NH3 + Indoleacetate  (cytosol_0)
   Genes: Flavobacterium_frigidarium_A3_bc50__testmultiplegenomes.RAST.CDS.1480

7. L-tryptophan:oxygen 2,3-oxidoreductase (decyclizing), EC 1.13.11.11, 1.13.11.52
   O2 + L-Tryptophan → N-Formylkynurenine  (cytosol_0)
   Genes: Flavobacterium_frigidarium_A3_bc50__testmultiplegenomes.RAST.CDS.2